ecModel_batch (Yeast-Species-GEMs, ec_Komagataella_pastoris_GEM): Autophagy - other
Organism: Komagataella pastoris (genes given as their S. cerevisiae orthologs)
8 reactions and 2 genes.

1. phosphatidylinositol 3-kinase (1-16:0, 2-16:1), vacuolar membrane (No1)
   1-phosphatidyl-1D-myo-inositol (1-16:0, 2-16:1) [vacuolar membrane] + ATP [vacuolar membrane] + 1.7361 prot_P22219 [cytoplasm] + 1.7361 prot_P22543 [cytoplasm] => H+ [vacuolar membrane] + ADP [vacuolar membrane] + 1-phosphatidyl-1D-myo-inositol 3-phosphate (1-16:0, 2-16:1) [vacuolar membrane]
   Genes: VPS15 and VPS34

2. phosphatidylinositol 3-kinase (1-16:1, 2-16:1), vacuolar membrane (No1)
   ATP [vacuolar membrane] + 1-phosphatidyl-1D-myo-inositol (1-16:1, 2-16:1) [vacuolar membrane] + 1.7361 prot_P22219 [cytoplasm] + 1.7361 prot_P22543 [cytoplasm] => H+ [vacuolar membrane] + ADP [vacuolar membrane] + 1-phosphatidyl-1D-myo-inositol 3-phosphate (1-16:1, 2-16:1) [vacuolar membrane]
   Genes: VPS15 and VPS34

3. phosphatidylinositol 3-kinase (1-18:0, 2-16:1), vacuolar membrane (No1)
   ATP [vacuolar membrane] + 1-phosphatidyl-1D-myo-inositol (1-18:0, 2-16:1) [vacuolar membrane] + 1.7361 prot_P22219 [cytoplasm] + 1.7361 prot_P22543 [cytoplasm] => H+ [vacuolar membrane] + ADP [vacuolar membrane] + 1-phosphatidyl-1D-myo-inositol 3-phosphate (1-18:0, 2-16:1) [vacuolar membrane]
   Genes: VPS15 and VPS34

4. phosphatidylinositol 3-kinase (1-18:1, 2-16:1), vacuolar membrane (No1)
   ATP [vacuolar membrane] + 1-phosphatidyl-1D-myo-inositol (1-18:1, 2-16:1) [vacuolar membrane] + 1.7361 prot_P22219 [cytoplasm] + 1.7361 prot_P22543 [cytoplasm] => H+ [vacuolar membrane] + ADP [vacuolar membrane] + 1-phosphatidyl-1D-myo-inositol 3-phosphate (1-18:1, 2-16:1) [vacuolar membrane]
   Genes: VPS15 and VPS34

5. phosphatidylinositol 3-kinase (1-16:0, 2-18:1), vacuolar membrane (No1)
   ATP [vacuolar membrane] + 1-phosphatidyl-1D-myo-inositol (1-16:0, 2-18:1) [vacuolar membrane] + 1.7361 prot_P22219 [cytoplasm] + 1.7361 prot_P22543 [cytoplasm] => H+ [vacuolar membrane] + ADP [vacuolar membrane] + 1-phosphatidyl-1D-myo-inositol 3-phosphate (1-16:0, 2-18:1) [vacuolar membrane]
   Genes: VPS15 and VPS34

6. phosphatidylinositol 3-kinase (1-16:1, 2-18:1), vacuolar membrane (No1)
   ATP [vacuolar membrane] + 1-phosphatidyl-1D-myo-inositol (1-16:1, 2-18:1) [vacuolar membrane] + 1.7361 prot_P22219 [cytoplasm] + 1.7361 prot_P22543 [cytoplasm] => H+ [vacuolar membrane] + ADP [vacuolar membrane] + 1-phosphatidyl-1D-myo-inositol 3-phosphate (1-16:1, 2-18:1) [vacuolar membrane]
   Genes: VPS15 and VPS34

7. phosphatidylinositol 3-kinase (1-18:0, 2-18:1), vacuolar membrane (No1)
   ATP [vacuolar membrane] + 1-phosphatidyl-1D-myo-inositol (1-18:0, 2-18:1) [vacuolar membrane] + 1.7361 prot_P22219 [cytoplasm] + 1.7361 prot_P22543 [cytoplasm] => H+ [vacuolar membrane] + ADP [vacuolar membrane] + 1-phosphatidyl-1D-myo-inositol 3-phosphate (1-18:0, 2-18:1) [vacuolar membrane]
   Genes: VPS15 and VPS34

8. phosphatidylinositol 3-kinase (1-18:1, 2-18:1), vacuolar membrane (No1)
   ATP [vacuolar membrane] + 1-phosphatidyl-1D-myo-inositol (1-18:1, 2-18:1) [vacuolar membrane] + 1.7361 prot_P22219 [cytoplasm] + 1.7361 prot_P22543 [cytoplasm] => H+ [vacuolar membrane] + ADP [vacuolar membrane] + 1-phosphatidyl-1D-myo-inositol 3-phosphate (1-18:1, 2-18:1) [vacuolar membrane]
   Genes: VPS15 and VPS34